# Znf770
Organism: Mus musculus (translated from human by orthology)
Identifier: Q8BIQ8
Protein name: Zinc finger protein 770

Regulation collected from pathway and interaction resources:
- Foxp3 (Forkhead box protein P3) regulates transcription of Znf770 [HTRIdb; PMID 20554955]